Dimethylallyl diphosphate biosynthesis in Chloropsis hardwickii

Class: Isoprenoid biosynthesis. Proteins placed by automatic annotation (unreviewed entries).

Sub-pathway: dimethylallyl diphosphate from isopentenyl diphosphate
Step 1 of 1: isopentenyl-diphosphate Delta-isomerase (EC 5.3.3.2). Genes: Idi1 (CHLHAR_R05395, A0A850UPH4)
  isopentenyl diphosphate = dimethylallyl diphosphate [RHEA:23284]
